Organism: Quercus lobata
Source: MapMan bin assignment (PLAZA 5.0)

Genes assigned to this bin (1):
- COP8 (Proteasome component (PCI) domain protein)

MapMan bin: Protein homeostasis > ubiquitin-proteasome system > ubiquitin-fold protein deconjugation > RUB deconjugation > COP9 signalosome complex > component CSN4
Identifier: 19.2.3.3.1.4
Parent bin: Protein homeostasis > ubiquitin-proteasome system > ubiquitin-fold protein deconjugation > RUB deconjugation > COP9 signalosome complex
